Organism: Veillonella dispar ATCC 17748
Category: Metabolite Pathway / Metabolic
Propagated by homology from SMP0002078

## Summary
Many bacteria can produce hydrogen sulfide, which can be used as defense system against antibiotics and oxidative stress. This pathway is one of the hydrogen sulfide biosynthesis pathways (totally two). L-Cysteine is transported by L-cysteine ABC transporter and convert to 3-mercaptopyruvic acid by facilitation of aspartate aminotransferase. 3-Mercaptopyruvic acid is later catalyzed to form pyruvic acid and hydrogen sulfide by 3-mercaptopyruvate sulfurtransferase.

## Genes in the diagram
VEIDISOL_00935, VEIDISOL_00386, VEIDISOL_01667, VEIDISOL_01298, VEIDISOL_01854

## Compounds and other labels in the diagram
3-Mercaptopyruvic acid; Adenosine diphosphate; Adenosine triphosphate; Hydrogen Ion; Hydrogen sulfide; L-Cysteine; L-Glutamic acid; Oxoglutaric acid; Phosphate; Protein; Pyruvic acid; Water

Pathway: Hydrogen Sulfide Biosynthesis I (SMP0362984)